Organism: Lutibacter oricola. Proteins placed by automatic annotation (unreviewed entries).

Sub-pathway: glutaryl-CoA from L-lysine
Step 6 of 6: dihydrolipoyllysine-residue succinyltransferase (EC 2.3.1.61). Genes: SAMN05444411_11380 (A0A1H3G8U6)
  N(6)-[(R)-dihydrolipoyl]-L-lysyl-[protein] + succinyl-CoA = N(6)-[(R)-S(8)-succinyldihydrolipoyl]-L-lysyl-[protein] + CoA [RHEA:15213]

Pathway: L-lysine degradation via saccharopine pathway (amino-acid degradation) in Lutibacter oricola.
